Organism: Climacteris rufus. Proteins placed by automatic annotation (unreviewed entries).

Sub-pathway: isocitrate from oxaloacetate
Step 1 of 2: citrate synthase (unknown stereospecificity) (EC 2.3.3.16); citrate (Si)-synthase (EC 2.3.3.1). Genes: Cs (CLIRUF_R02773, A0A7K6QMQ3)
  oxaloacetate + acetyl-CoA + H2O = citrate + CoA + H(+) [RHEA:16845]
Step 2 of 2: aconitate hydratase (EC 4.2.1.3). Genes: Aco2 (CLIRUF_R05563, A0A7K6R5M8)
  citrate = D-threo-isocitrate [RHEA:10336]

Sub-pathway: succinate from succinyl-CoA (ligase route)
Step 1 of 1: succinate--CoA ligase (ADP-forming) (EC 6.2.1.5). Genes: Sucla2 (CLIRUF_R06460, A0A7K6R4K7)
  succinate + ATP + CoA = succinyl-CoA + ADP + phosphate [RHEA:17661]
Step 1 of 1: succinate--CoA ligase (GDP-forming) (EC 6.2.1.4). Genes: Suclg2 (CLIRUF_R10021, A0A7K6R5K5)
  GTP + succinate + CoA = succinyl-CoA + GDP + phosphate [RHEA:22120]

Sub-pathway: fumarate from succinate (eukaryal route)
Step 1 of 1: succinate dehydrogenase (EC 1.3.5.1). Genes: Sdhb (CLIRUF_R11168, A0A7K6QEK7)
  a quinone + succinate = fumarate + a quinol [RHEA:40523]

Sub-pathway: (S)-malate from fumarate
Step 1 of 1: fumarate hydratase (EC 4.2.1.2). Genes: Fh (CLIRUF_R09504, A0A7K6R9I5)
  (S)-malate = fumarate + H2O [RHEA:12460]

Pathway: tricarboxylic acid cycle (carbohydrate metabolism) in Climacteris rufus.
